Organism: Salvia bowleyana
Source: MapMan bin assignment (PLAZA 5.0)

Global genome (3):
SalBow3G0693 SalBow8G0777 SalBow8G3918

Transcription-coupled (2):
SalBow3G2635, SalBow6G2605

Multi-functional TFIIh complex (11):
SalBow7G1071, SalBow6G6939, SalBow3G0912, SalBow1G5824, SalBow4G1053, SalBow5G4682, SalBow3G1513, SalBow7G0803, SalBow1G4213, SalBow7G3475, SalBow3G0169

XPF-ERCC1 endonuclease complex (3):
SalBow1G4075, SalBow6G3462, SalBow6G6985

Endonuclease (1):
SalBow1G3935

MapMan bin: DNA damage response > nucleotide excision repair (NER)
Identifier: 14.6
Parent bin: DNA damage response
Child terms with annotated genes: DNA damage response > nucleotide excision repair (NER) > global genome nucleotide excision repair (GG-NER) (3); DNA damage response > nucleotide excision repair (NER) > transcription-coupled nucleotide excision repair (TC-NER) (2); DNA damage response > nucleotide excision repair (NER) > multi-functional TFIIh complex (11); DNA damage response > nucleotide excision repair (NER) > XPF-ERCC1 DNA repair endonuclease complex (3); DNA damage response > nucleotide excision repair (NER) > DNA repair endonuclease (XPG) (1)
